Valine biosynthesis

Organism: Eragrostis tef
Source: Plant Reactome R-ETE-1119600; GO: L-valine biosynthetic process (GO:0009099)

Inferred computationally, by protein orthology, from the curated rice pathway; names of forms and residue numbers follow that pathway's proteins.

Part of: Amino acid biosynthesis

Steps in order:

Reaction 1: acetolactate synthase
Inputs: 2 PYR
Outputs: 2-acetolactate + CO2
Compartment: cytosol
Enzyme or catalyst: acetolactate synthase, acetolactate synthase activity (EC 2.2.1.6)
Where:
  PYR = pyruvate
  2-acetolactate = (2S)-2-hydroxy-2-methyl-3-oxobutanoic acid
  acetolactate synthase = any of Homologues of ACT domain containing protein (LOC_OS02G39570.1), Et_1B_013673, Homologues of CBS domain containing membrane protein (LOC_OS03G52690.1), Homologues of tartronate-semialdehyde synthase, Homologues of Indole-3-pyruvic acid decarboxylase (LOC_OS03G18220.1), Homologues of Indole-3-pyruvic acid decarboxylase (LOC_OS05G39320.1)
  Homologues of ACT domain containing protein (LOC_OS02G39570.1) = any of Et_1B_013449, Et_1A_008638
  Homologues of CBS domain containing membrane protein (LOC_OS03G52690.1) = any of Et_4A_033742, Et_4B_037879
  Homologues of tartronate-semialdehyde synthase = any of Et_3B_031646, Et_3A_027310
  Homologues of Indole-3-pyruvic acid decarboxylase (LOC_OS03G18220.1) = any of Et_4B_040060, Et_4A_035064
  Homologues of Indole-3-pyruvic acid decarboxylase (LOC_OS05G39320.1) = any of Et_9A_063293, Et_9B_065891
Followed by: step 2

Reaction 2: ketol-acid reductoisomerase
Inputs: 2-acetolactate + NADPH + H+
Outputs: 2,3-dihydroxy-isovalerate + NADP+
Compartment: cytosol
Enzyme or catalyst: ketol-acid reductoisomerase, ketol-acid reductoisomerase activity (EC 1.1.1.86)
Where:
  2,3-dihydroxy-isovalerate = (R)-2,3-dihydroxy-3-methylbutanoic acid
  ketol-acid reductoisomerase = any of Homologues of ketol-acid reductoisomerase (LOC_OS05G49800.1), Homologues of ketol-acid reductoisomerase (LOC_OS01G46380.1)
  Homologues of ketol-acid reductoisomerase (LOC_OS05G49800.1) = any of Et_9A_062315, Et_9B_064870
  Homologues of ketol-acid reductoisomerase (LOC_OS01G46380.1) = any of Et_3A_024536, Et_3B_028922
Followed by: step 3

Reaction 3: dihydroxy-acid dehydratase
Inputs: 2,3-dihydroxy-isovalerate
Outputs: H2O + KIV
Compartment: cytosol
Enzyme or catalyst: Homologues of dihydroxy-acid dehydratase (LOC_OS08G44530.1), dihydroxy-acid dehydratase activity (EC 4.2.1.9)
Where:
  KIV = 3-methyl-2-oxobutanoate
  Homologues of dihydroxy-acid dehydratase (LOC_OS08G44530.1) = any of Et_8A_057684, Et_8B_059816
Followed by: step 4
Leads on, in another pathway, to: 2-isopropylmalate synthase (in Leucine biosynthesis); Branched-chain amino acid aminotransferase (in Pantothenate biosynthesis I)

Reaction 4: branched-chain amino acid aminotransferase - reverse
Inputs: L-Glu + KIV
Outputs: L-Val + 2OG
Compartment: cytosol
Where:
  L-Glu = L-glutamate(1-)
  L-Val = L-valine zwitterion
  2OG = 2-oxoglutarate(2-)

Participating genes (17): Et_1A_008638, Et_1B_013449, Et_1B_013673, Et_3A_024536, Et_3A_027310, Et_3B_028922, Et_3B_031646, Et_4A_033742, Et_4A_035064, Et_4B_037879, Et_4B_040060, Et_8A_057684, Et_8B_059816, Et_9A_062315, Et_9A_063293, Et_9B_064870, Et_9B_065891